# Phosphonate and phosphinate metabolism - Desulfolutivibrio sulfoxidireducens
KEGG pathway dsx00440
Organism: Desulfolutivibrio sulfoxidireducens (Prokaryotes > Bacteria > Thermodesulfobacteriota > Desulfolutivibrio)
Genes are placed on KEGG's reference pathway by orthology. The organism may not use every step.
Class: Metabolism > Metabolism of other amino acids

Natural products containing carbon-phosphorous bonds, so-called C-P compounds, are derivatives of phosphonate and phosphinate with substitution of alkyl group for hydrogen of phosphorus-hydrogen bonds. C-P compounds have been found in many organisms, but only protists and bacteria, mostly Actinobacteria, have biosynthetic capacity. A common reaction in the biosynthetic pathway is C-P bond forming reaction from phosphoenolpyruvate (PEP) to phosphonopyruvate (PnPy) catalyzed by PEP phosphomutase. 2-Aminoethylphosphonate (AEP) is the most abundant C-P compound in the natural world. AEP derivatives include phosphonoprotein, phosphonoglycan, and phosphonolipid. Other known C-P compounds are bioactive substances used in medicine (antibiotics) and agriculture (herbicide) such as fosfomycin, FR-33289, rhizocticin, and bialaphos.

Reactions:
Phosphonoacetaldehyde => Acetaldehyde. Phosphonoacetaldehyde + H2O <=> Acetaldehyde + Orthophosphate (R00747, EC 3.11.1.1). Catalysed by phosphonoacetaldehyde hydrolase: GD604_09215.
2-Aminoethylphosphonate => Phosphonoacetaldehyde. 2-Aminoethylphosphonate + Pyruvate <=> Phosphonoacetaldehyde + L-Alanine (R04152, EC 2.6.1.37). Catalysed by 2-aminoethylphosphonate-pyruvate transaminase: GD604_09220.
